A KEGG organism pathway
Organism: Phenylobacterium zucineum (Prokaryotes > Bacteria > Alphaproteobacteria > Phenylobacterium)
Genes are placed on KEGG's reference pathway by orthology. The organism may not use every step.

Genes
PHZ_c1619: transcription-repair coupling factor [K03723; EC 5.6.2.4]
uvrA (PHZ_c1946): excinuclease ABC, A subunit [K03701]
uvrB (PHZ_c0796): excinuclease ABC subunit B protein [K03702]
uvrC (PHZ_c0599): UvrC, excinuclease ABC, C subunit [K03703]
uvrD (PHZ_c2302): DNA helicase II [K03657; EC 5.6.2.4]
polA (PHZ_c3388): DNA polymerase I [K02335; EC 2.7.7.7]
ligA (PHZ_c2309): DNA ligase, NAD-dependent [K01972; EC 6.5.1.2]

This pathway is Nucleotide excision repair - Phenylobacterium zucineum.
KEGG pathway pzu03420
Class: Genetic Information Processing > Replication and repair

Nucleotide excision repair (NER) is a mechanism to recognize and repair bulky DNA damage caused by compounds, environmental carcinogens, and exposure to UV-light. In humans hereditary defects in the NER pathway are linked to at least three diseases: xeroderma pigmentosum (XP), Cockayne syndrome (CS), and trichothiodystrophy (TTD). The repair of damaged DNA involves at least 30 polypeptides within two different sub-pathways of NER known as transcription-coupled repair (TCR-NER) and global genome repair (GGR-NER). TCR refers to the expedited repair of lesions located in the actively transcribed strand of genes by RNA polymerase II (RNAP II). In GGR-NER the first step of damage recognition involves XPC-hHR23B complex together with XPE complex (in prokaryotes, uvrAB complex). The following steps of GGR-NER and TCR-NER are similar.
